D-Glutamine and D-Glutamate Metabolism (PW390179)

Organism: Roseburia inulinivorans DSM 16841
Category: Metabolic
Propagated by homology from PW000769

Description:
L-Glutamine is transported into the cytoplasm through a glutamine ABC transporter. Once inside, L-glutamine is metabolized with glutaminase to produce an L-glutamic acid. This process can be reversed through a glutamine synthetase resulting in L-glutamine. L-glutamic acid can also be transported into the cytoplasm through various methods: a glutamate/aspartate:H+ symporter GltP, a glutamate:sodium symporter, or a glutamate/aspartate ABC transporter. L-Glutamic acid can proceed to L-glutamate metabolism or it can undergo a reversible reaction through a glutamate racemase resulting in D-glutamic acid. This compound can also be obtained from D-glutamine interacting with a glutaminase. D-Glutamic acid reacts with UDP-N-acetylmuramoyl-L-alanine through an ATP-driven UDP-N-acetylmuramoylalanine-D-glutamate ligase resulting in a UDP-N-acetylmuramoyl-L-alanyl-D-glutamate which is then integrated into peptidoglycan biosynthesis. UDP-N-acetylmuramoyl-L-alanine comes from the amino sugar and nucleotide sugar metabolism product, UDP-N-acetylmuraminate which reacts with L-alanine through an ATP-driven UDP-N-acetylmuramate-L-alanine ligase.

Reactions among these elements:
1. Adenosine triphosphate + L-Glutamic acid + Ammonia => Adenosine diphosphate + Phosphate + L-Glutamine; catalysed by Glutamine synthetase
2. Adenosine triphosphate + L-Glutamine + Ammonia => Adenosine diphosphate + Phosphate + L-Glutamine; catalysed by glutamine synthetase
3. L-Glutamic acid + Adenosine triphosphate + Ammonium => L-Glutamine + Hydrogen Ion + Adenosine diphosphate + Phosphate; catalysed by glutamine synthetase
4. L-Glutamic acid <=> D-Glutamic acid; catalysed by glutamate racemase

Proteins:
Membrane protein; Glutamine synthetase; Glutamate racemase; UDP-N-acetylmuramate--L-alanine ligase

Genes in the diagram:
ROSEINA2194_02905, ROSEINA2194_04309

Compounds and other labels in the diagram:
Adenosine diphosphate; Adenosine tetraphosphate; Adenosine triphosphate; Ammonia; Ammonium; D-Glutamic acid; D-Glutamine; Hydrogen Ion; L-Alanine; L-Glutamic acid; L-Glutamine; Phosphate; Protein; Sodium; UDP-N-acetylmuraminate; UDP-N-acetylmuramoyl-L-alanine; UDP-N-acetylmuramoyl-L-alanyl-D-glutamate; Water